Organism: Vigna angularis var. angularis. Proteins placed by automatic annotation (unreviewed entries).

Other members. Genes: Vigan.01G475700 (VIGAN_01475700, A0A0S3R7S8), Vigan.06G247900 (VIGAN_06247900, A0A0S3SEA0)

Pathway: biotin biosynthesis (cofactor biosynthesis) in Vigna angularis var. angularis.
